GDP-L-fucose biosynthesis via de novo pathway in Paraburkholderia largidicola

Class: Nucleotide-sugar biosynthesis. Proteins placed by automatic annotation (unreviewed entries).

Sub-pathway: GDP-L-fucose from GDP-alpha-D-mannose
Step 2 of 2: GDP-L-fucose synthase (EC 1.1.1.271). Genes: fcl (PPGU16_26090, A0A7I8BLL2)
  GDP-beta-L-fucose + NADP(+) = GDP-4-dehydro-alpha-D-rhamnose + NADPH + H(+) [RHEA:18885]
